Organism: Roseovarius aestuarii. Proteins placed by automatic annotation (unreviewed entries).

Member: D-alanine--D-alanine ligase (EC 6.3.2.4). Genes: ddlB (ROA7745_00212, A0A1X7BL76)
  2 D-alanine + ATP = D-alanyl-D-alanine + ADP + phosphate + H(+) [RHEA:11224]
Member: UDP-N-acetylmuramate dehydrogenase (EC 1.3.1.98). Genes: murB (ROA7745_00213, A0A1X7BL82)
  UDP-N-acetyl-alpha-D-muramate + NADP(+) = UDP-N-acetyl-3-O-(1-carboxyvinyl)-alpha-D-glucosamine + NADPH + H(+) [RHEA:12248]
Member: glutamate racemase (EC 5.1.1.3). Genes: murI (ROA7745_01575, A0A1X7BQ32)
  L-glutamate = D-glutamate [RHEA:12813]
Member: UDP-N-acetylmuramoyl-L-alanine--D-glutamate ligase (EC 6.3.2.9). Genes: murD (ROA7745_00238, A0A1X7BLB6)
  UDP-N-acetyl-alpha-D-muramoyl-L-alanine + D-glutamate + ATP = UDP-N-acetyl-alpha-D-muramoyl-L-alanyl-D-glutamate + ADP + phosphate + H(+) [RHEA:16429]
Member: UDP-N-acetylglucosamine 1-carboxyvinyltransferase (EC 2.5.1.7). Genes: murA_1 (ROA7745_03558, A0A1X7BVL1), murA_2 (ROA7745_03978, A0A1X7BWX7)
  phosphoenolpyruvate + UDP-N-acetyl-alpha-D-glucosamine = UDP-N-acetyl-3-O-(1-carboxyvinyl)-alpha-D-glucosamine + phosphate [RHEA:18681]
Member: UDP-N-acetylmuramate--L-alanine ligase (EC 6.3.2.8). Genes: murC_1 (ROA7745_00217, A0A1X7BLJ6)
  UDP-N-acetyl-alpha-D-muramate + L-alanine + ATP = UDP-N-acetyl-alpha-D-muramoyl-L-alanine + ADP + phosphate + H(+) [RHEA:23372]
Member: UDP-N-acetylmuramoyl-L-alanyl-D-glutamate--2,6-diaminopimelate ligase (EC 6.3.2.13). Genes: murE (ROA7745_00242, A0A1X7BLD3)
  UDP-N-acetyl-alpha-D-muramoyl-L-alanyl-D-glutamate + meso-2,6-diaminopimelate + ATP = UDP-N-acetyl-alpha-D-muramoyl-L-alanyl-gamma-D-glutamyl-meso-2,6-diaminopimelate + ADP + phosphate + H(+) [RHEA:23676]
Member: peptidoglycan glycosyltransferase (EC 2.4.99.28). Genes: pbpF_1 (ROA7745_02109, A0A1X7BRP8), mrdB (ROA7745_02630, A0A1X7BT63), pbpF_2 (ROA7745_02731, A0A1X7BTG2), pbpG (ROA7745_02868, A0A1X7BTY1), mrcA (ROA7745_03034, A0A1X7BUD9)
  [GlcNAc-(1->4)-Mur2Ac(oyl-L-Ala-gamma-D-Glu-L-Lys-D-Ala-D-Ala)](n)-di-trans,octa-cis-undecaprenyl diphosphate + beta-D-GlcNAc-(1->4)-Mur2Ac(oyl-L-Ala-gamma-D-Glu-L-Lys-D-Ala-D-Ala)-di-trans,octa-cis-undecaprenyl diphosphate = [GlcNAc-(1->4)-Mur2Ac(oyl-L-Ala-gamma-D-Glu-L-Lys-D-Ala-D-Ala)](n+1)-di-trans,octa-cis-undecaprenyl diphosphate + di-trans,octa-cis-undecaprenyl diphosphate + H(+) [RHEA:23708]
Member: UDP-N-acetylmuramoyl-tripeptide--D-alanyl-D-alanine ligase (EC 6.3.2.10). Genes: murF (ROA7745_00241, A0A1X7BLK4)
  D-alanyl-D-alanine + UDP-N-acetyl-alpha-D-muramoyl-L-alanyl-gamma-D-glutamyl-meso-2,6-diaminopimelate + ATP = UDP-N-acetyl-alpha-D-muramoyl-L-alanyl-gamma-D-glutamyl-meso-2,6-diaminopimeloyl-D-alanyl-D-alanine + ADP + phosphate + H(+) [RHEA:28374]
Member: phospho-N-acetylmuramoyl-pentapeptide-transferase (EC 2.7.8.13). Genes: mraY (ROA7745_00240, A0A1X7BL98)
  UDP-N-acetyl-alpha-D-muramoyl-L-alanyl-gamma-D-glutamyl-meso-2,6-diaminopimeloyl-D-alanyl-D-alanine + di-trans,octa-cis-undecaprenyl phosphate = di-trans,octa-cis-undecaprenyl diphospho-N-acetyl-alpha-D-muramoyl-L-alanyl-D-glutamyl-meso-2,6-diaminopimeloyl-D-alanyl-D-alanine + UMP [RHEA:28386]
Member: undecaprenyldiphospho-muramoylpentapeptide beta-N-acetylglucosaminyltransferase (EC 2.4.1.227). Genes: murG (ROA7745_00218, A0A1X7BL86)
  di-trans,octa-cis-undecaprenyl diphospho-N-acetyl-alpha-D-muramoyl-L-alanyl-D-glutamyl-meso-2,6-diaminopimeloyl-D-alanyl-D-alanine + UDP-N-acetyl-alpha-D-glucosamine = di-trans,octa-cis-undecaprenyl diphospho-[N-acetyl-alpha-D-glucosaminyl-(1->4)]-N-acetyl-alpha-D-muramoyl-L-alanyl-D-glutamyl-meso-2,6-diaminopimeloyl-D-alanyl-D-alanine + UDP + H(+) [RHEA:31227]
Other members. Genes: erfK_1 (ROA7745_00776, A0A1X7BMW7), ROA7745_01007 (A0A1X7BNK1), erfK_2 (ROA7745_01797, A0A1X7BQM0), ROA7745_01799 (A0A1X7BQV6), ROA7745_01924 (A0A1X7BR65), murJ (ROA7745_02191, A0A1X7BRP6), dacC (ROA7745_02360, A0A1X7BSE0)

Pathway: peptidoglycan biosynthesis (cell wall biogenesis) in Roseovarius aestuarii.
